Pentose phosphate pathway in Devosia crocina

Class: Carbohydrate degradation. Proteins placed by automatic annotation (unreviewed entries).

Sub-pathway: D-ribose 5-phosphate from D-ribulose 5-phosphate (non-oxidative stage)
Step 1 of 1: ribose-5-phosphate isomerase (EC 5.3.1.6). Genes: rpiA (SAMN05216456_2221, A0A1I7NM40)
  aldehydo-D-ribose 5-phosphate = D-ribulose 5-phosphate [RHEA:14657]

Sub-pathway: D-glyceraldehyde 3-phosphate and beta-D-fructose 6-phosphate from D-ribose 5-phosphate and D-xylulose 5-phosphate (non-oxidative stage)
Step 2 of 3: transaldolase (EC 2.2.1.2). Genes: tal (SAMN05216456_2503, A0A1I7NP93)
  D-sedoheptulose 7-phosphate + D-glyceraldehyde 3-phosphate = D-erythrose 4-phosphate + beta-D-fructose 6-phosphate [RHEA:17053]

Sub-pathway: D-ribulose 5-phosphate from D-glucose 6-phosphate (oxidative stage)
Step 1 of 3: glucose-6-phosphate dehydrogenase (NADP(+)) (EC 1.1.1.49); glucose-6-phosphate dehydrogenase [NAD(P)(+)] (EC 1.1.1.363). Genes: zwf (SAMN05216456_2463, A0A1I7NP22)
  D-glucose 6-phosphate + NADP(+) = 6-phospho-D-glucono-1,5-lactone + NADPH + H(+) [RHEA:15841]
Step 2 of 3: 6-phosphogluconolactonase (EC 3.1.1.31). Genes: pgl (SAMN05216456_2462, A0A1I7NP21)
  6-phospho-D-glucono-1,5-lactone + H2O = 6-phospho-D-gluconate + H(+) [RHEA:12556]
Step 3 of 3: phosphogluconate dehydrogenase (NADP(+)-dependent, decarboxylating) (EC 1.1.1.44). Genes: SAMN05216456_1206 (A0A1I7N8Y3)
  6-phospho-D-gluconate + NADP(+) = D-ribulose 5-phosphate + CO2 + NADPH [RHEA:10116]

Not placed at a step:
Other members. Genes: SAMN05216456_3438 (A0A1I7NV24)
